Organism: Cryptobacterium curtum DSM 15641. Proteins placed by automatic annotation (unreviewed entries).

Sub-pathway: 5-phospho-alpha-D-ribose 1-diphosphate from D-ribose 5-phosphate (route I)
Step 1 of 1: ribose-phosphate diphosphokinase (EC 2.7.6.1). Genes: prs (Ccur_03970, C7MMI0)
  D-ribose 5-phosphate + ATP = 5-phospho-alpha-D-ribose 1-diphosphate + AMP + H(+) [RHEA:15609]

Pathway: 5-phospho-alpha-D-ribose 1-diphosphate biosynthesis (metabolic intermediate biosynthesis) in Cryptobacterium curtum DSM 15641.
